Type VI secretion system in Diaminobutyricimonas LJ205

Genome GCF_009755725.1 (Actinomycetota); 1 of 25 orthologous groups present.

- Fha1, Type VI secretion system component, contains N-terminal FHA domain (COG3456): GO591_RS03710 (WP_157155579.1, 274 aa)
Not found in this genome: TssA (COG3515), TssB (COG3516), TssC (COG3517), TssD (COG3157), TssE (COG3518), TssF (COG3519), TssG (COG3520), TssI (COG3501), TssJ (COG3521), TssK (COG3522), TssL (COG3455), TssM (COG3523), TssN (COG6047), TssO (COG6048), PAAR (COG4104), TagF (COG3913), TagJ (COG4455), TagO (COG6040), Tai4 (COG6045), Tsi6 (COG6042), Tsi6 (COG6043), TsiV (COG6046), Tae4 (COG6044), VasL (COG6041)
